7-cyano-7-deazaguanine biosynthesis in Kosmotoga arenicorallina S304

Class: Purine metabolism. Proteins placed by automatic annotation (unreviewed entries).

Member: 6-carboxytetrahydropterin synthase (EC 4.1.2.50). Genes: AT15_00530 (A0A176K069)
  7,8-dihydroneopterin 3'-triphosphate + H2O = 6-carboxy-5,6,7,8-tetrahydropterin + triphosphate + acetaldehyde + 2 H(+) [RHEA:27966]
